L-methionine biosynthesis via de novo pathway in Sphingopyxis flava

Class: Amino-acid biosynthesis. Proteins placed by automatic annotation (unreviewed entries).

Sub-pathway: L-homocysteine from O-succinyl-L-homoserine
Step 1 of 1. Genes: metZ (SAMN06295937_1003205, A0A1T5AH51)
  O-succinyl-L-homoserine + hydrogen sulfide = L-homocysteine + succinate [RHEA:27826]

Sub-pathway: L-homoserine from L-aspartate
Step 1 of 3: aspartate kinase (EC 2.7.2.4). Genes: SAMN06295937_1007168 (A0A1T5BW83)
  L-aspartate + ATP = 4-phospho-L-aspartate + ADP [RHEA:23776]
Step 2 of 3: aspartate-semialdehyde dehydrogenase (EC 1.2.1.11). Genes: asd (SAMN06295937_1008111, A0A1T5C1V9)
  L-aspartate 4-semialdehyde + phosphate + NADP(+) = 4-phospho-L-aspartate + NADPH + H(+) [RHEA:24284]

Sub-pathway: O-acetyl-L-homoserine from L-homoserine
Step 1 of 1: homoserine O-acetyltransferase (EC 2.3.1.31). Genes: metXA (SAMN06295937_1005162, A0A1T5B5M2)
  L-homoserine + acetyl-CoA = O-acetyl-L-homoserine + CoA [RHEA:13701]

Not placed at a step:
Other members. Genes: SAMN06295937_102733 (A0A1T5F1F5)
